# Riboflavin metabolism - Paenimyroides aestuarii
KEGG pathway paae00740
Organism: Paenimyroides aestuarii (Prokaryotes > Bacteria > Bacteroidota > Paenimyroides)
The steps and any description are KEGG's general ones. This genome's genes are matched to them by orthology.
Class: Metabolism > Metabolism of cofactors and vitamins

[Riboflavin biosynthesis, plants and bacteria, GTP => riboflavin/FMN/FAD (module M00125, partly present)]
1. GTP => 2,5-Diamino-6-(5-phospho-D-ribosylamino)pyrimidin-4(3H)-one. GTP + 4 H2O <=> Formate + 2,5-Diamino-6-(5-phospho-D-ribosylamino)pyrimidin-4(3H)-one + 2 Orthophosphate (R00425, EC 3.5.4.25). Catalysed by 3,4-dihydroxy 2-butanone 4-phosphate synthase / GTP cyclohydrolase II: ribB (NPX36_09410).
2. 2,5-Diamino-6-(5-phospho-D-ribosylamino)pyrimidin-4(3H)-one => 5-Amino-6-(5'-phosphoribosylamino)uracil. 2,5-Diamino-6-(5-phospho-D-ribosylamino)pyrimidin-4(3H)-one + H2O <=> 5-Amino-6-(5'-phosphoribosylamino)uracil + Ammonia (R03459, EC 3.5.4.26). Catalysed by diaminohydroxyphosphoribosylaminopyrimidine deaminase / 5-amino-6-(5-phosphoribosylamino)uracil reductase: ribD (NPX36_14310).
3. 5-Amino-6-(5'-phosphoribosylamino)uracil => 5-Amino-6-(5'-phospho-D-ribitylamino)uracil. 5-Amino-6-(5'-phospho-D-ribitylamino)uracil + NADP+ <=> 5-Amino-6-(5'-phosphoribosylamino)uracil + NADPH + H+ (R03458, EC 1.1.1.193). Catalysed by diaminohydroxyphosphoribosylaminopyrimidine deaminase / 5-amino-6-(5-phosphoribosylamino)uracil reductase: ribD.
4. 5-Amino-6-(5'-phospho-D-ribitylamino)uracil => 5-Amino-6-(1-D-ribitylamino)uracil. Reaction R07280. No gene is listed for this step.
5. New starting compound: D-Ribulose 5-phosphate => L-3,4-Dihydroxybutan-2-one 4-phosphate. D-Ribulose 5-phosphate <=> L-3,4-Dihydroxybutan-2-one 4-phosphate + Formate (R07281, EC 4.1.99.12). Catalysed by 3,4-dihydroxy 2-butanone 4-phosphate synthase / GTP cyclohydrolase II: ribB.
6. 5-Amino-6-(1-D-ribitylamino)uracil + L-3,4-Dihydroxybutan-2-one 4-phosphate => 6,7-Dimethyl-8-(D-ribityl)lumazine. 5-Amino-6-(1-D-ribitylamino)uracil + L-3,4-Dihydroxybutan-2-one 4-phosphate <=> 6,7-Dimethyl-8-(D-ribityl)lumazine + 2 H2O + Orthophosphate (R04457, EC 2.5.1.78). Catalysed by 6,7-dimethyl-8-ribityllumazine synthase: ribH (NPX36_14270).
7. 6,7-Dimethyl-8-(D-ribityl)lumazine => Riboflavin. 2 6,7-Dimethyl-8-(D-ribityl)lumazine <=> Riboflavin + 5-Amino-6-(1-D-ribitylamino)uracil (R00066, EC 2.5.1.9). Catalysed by riboflavin synthase: NPX36_06760.
8. Riboflavin => FMN. ATP + Riboflavin <=> ADP + FMN (R00549, EC 2.7.1.26). Catalysed by riboflavin kinase / FMN adenylyltransferase: NPX36_03905.
9. FMN => FAD. ATP + FMN <=> Diphosphate + FAD (R00161, EC 2.7.7.2). Catalysed by riboflavin kinase / FMN adenylyltransferase: NPX36_03905.
